O-Antigen nucleotide sugar biosynthesis - Halarcobacter bivalviorum
KEGG pathway hbv00541
Organism: Halarcobacter bivalviorum (Prokaryotes > Bacteria > Campylobacterota > Halarcobacter)
Genes are placed on KEGG's reference pathway by orthology. The organism may not use every step.
Class: Metabolism > Glycan biosynthesis and metabolism

ADP-LDmanHep biosynthesis, sedoheptulose-7P => ADP-LDmanHep (module M00064, complete in this genome):
Step 1: Sedoheptulose 7-phosphate <=> D-glycero-beta-D-manno-Heptose 7-phosphate (R05645, EC 5.3.1.28). Catalysed by D-sedoheptulose 7-phosphate isomerase: gmhA (ABIV_0890).
Step 2: D-glycero-beta-D-manno-Heptose 7-phosphate => D-glycero-beta-D-manno-Heptose 1,7-bisphosphate. ATP + D-glycero-beta-D-manno-Heptose 7-phosphate <=> ADP + D-glycero-beta-D-manno-Heptose 1,7-bisphosphate (R05646, EC 2.7.1.167). Catalysed by D-beta-D-heptose 7-phosphate kinase / D-beta-D-heptose 1-phosphate adenosyltransferase: waaE (ABIV_0889).
Step 3: D-glycero-beta-D-manno-Heptose 1,7-bisphosphate => D-glycero-beta-D-manno-Heptose 1-phosphate. D-glycero-beta-D-manno-Heptose 1,7-bisphosphate + H2O <=> D-glycero-beta-D-manno-Heptose 1-phosphate + Orthophosphate (R05647, EC 3.1.3.82). Catalysed by D-glycero-D-manno-heptose 1,7-bisphosphate phosphatase: gmhB (ABIV_1780).
Step 4: D-glycero-beta-D-manno-Heptose 1-phosphate => ADP-D-glycero-beta-D-manno-heptose. ATP + D-glycero-beta-D-manno-Heptose 1-phosphate <=> Diphosphate + ADP-D-glycero-beta-D-manno-heptose (R05644, EC 2.7.7.70). Catalysed by D-beta-D-heptose 7-phosphate kinase / D-beta-D-heptose 1-phosphate adenosyltransferase: waaE.
Step 5: ADP-D-glycero-beta-D-manno-heptose <=> ADP-L-glycero-beta-D-manno-heptose (R05176, EC 5.1.3.20). Catalysed by ADP-L-glycero-D-manno-heptose 6-epimerase: waaD (ABIV_0888).

UDP-ManNAc3NAcA biosynthesis, UDP-GlcNAc => UDP-ManNAc3NAcA (module M01035, complete in this genome):
Step 1: UDP-N-acetyl-alpha-D-glucosamine => UDP-N-acetyl-2-amino-2-deoxy-D-glucuronate. UDP-N-acetyl-alpha-D-glucosamine + 2 NAD+ + H2O <=> UDP-N-acetyl-2-amino-2-deoxy-D-glucuronate + 2 NADH + 2 H+ (R00421, EC 1.1.1.136). Catalysed by UDP-N-acetyl-D-glucosamine/UDP-N-acetyl-D-galactosamine dehydrogenase: ABIV_0863.
Step 2: UDP-N-acetyl-2-amino-2-deoxy-D-glucuronate => UDP-2-acetamido-2-deoxy-alpha-D-ribo-hex-3-uluronate. UDP-N-acetyl-2-amino-2-deoxy-D-glucuronate + NAD+ <=> UDP-2-acetamido-2-deoxy-alpha-D-ribo-hex-3-uluronate + NADH + H+ (R10140, EC 1.1.1.335). Catalysed by UDP-N-acetyl-2-amino-2-deoxyglucuronate dehydrogenase: ABIV_0864.
Step 3: UDP-2-acetamido-2-deoxy-alpha-D-ribo-hex-3-uluronate => UDP-2-acetamido-3-amino-2,3-dideoxy-alpha-D-glucuronate. UDP-2-acetamido-2-deoxy-alpha-D-ribo-hex-3-uluronate + L-Glutamate <=> UDP-2-acetamido-3-amino-2,3-dideoxy-alpha-D-glucuronate + 2-Oxoglutarate (R10141, EC 2.6.1.98). Catalysed by UDP-2-acetamido-2-deoxy-ribo-hexuluronate aminotransferase: ABIV_0866.
Step 4: UDP-2-acetamido-3-amino-2,3-dideoxy-alpha-D-glucuronate => UDP-2,3-diacetamido-2,3-dideoxy-alpha-D-glucuronate. Acetyl-CoA + UDP-2-acetamido-3-amino-2,3-dideoxy-alpha-D-glucuronate <=> CoA + UDP-2,3-diacetamido-2,3-dideoxy-alpha-D-glucuronate (R10100, EC 2.3.1.201). Catalysed by UDP-2-acetamido-3-amino-2,3-dideoxy-glucuronate N-acetyltransferase: ABIV_0865.
Step 5: UDP-2,3-diacetamido-2,3-dideoxy-alpha-D-glucuronate <=> UDP-2,3-diacetamido-2,3-dideoxy-alpha-D-mannuronate (R09600, EC 5.1.3.23). Catalysed by UDP-GlcNAc3NAcA epimerase: ABIV_0881.

CMP-KDO biosynthesis, ribulose-5P => CMP-KDO (module M00063, complete in this genome):
Step 1: D-Ribulose 5-phosphate <=> D-Arabinose 5-phosphate. D-Arabinose 5-phosphate <=> D-Ribulose 5-phosphate (R01530, EC 5.3.1.13). Catalysed by arabinose-5-phosphate isomerase: kpsF (ABIV_0048).
Step 2: D-Arabinose 5-phosphate => 3-Deoxy-D-manno-octulosonate 8-phosphate. 3-Deoxy-D-manno-octulosonate 8-phosphate + Orthophosphate <=> Phosphoenolpyruvate + D-Arabinose 5-phosphate + H2O (R03254, EC 2.5.1.55). Catalysed by 2-dehydro-3-deoxyphosphooctonate aldolase (KDO 8-P synthase): kdsA (ABIV_0807).
Step 3: 3-Deoxy-D-manno-octulosonate 8-phosphate => 3-Deoxy-D-manno-octulosonate. 3-Deoxy-D-manno-octulosonate 8-phosphate + H2O <=> 3-Deoxy-D-manno-octulosonate + Orthophosphate (R03350, EC 3.1.3.45). Catalysed by 3-deoxy-D-manno-octulosonate 8-phosphate phosphatase (KDO 8-P phosphatase): kdsC (ABIV_1509).
Step 4: 3-Deoxy-D-manno-octulosonate => CMP-3-deoxy-D-manno-octulosonate. CTP + 3-Deoxy-D-manno-octulosonate <=> Diphosphate + CMP-3-deoxy-D-manno-octulosonate (R03351, EC 2.7.7.38). Catalysed by 3-deoxy-manno-octulosonate cytidylyltransferase (CMP-KDO synthetase): kdsB (ABIV_1268).

UDP-BacNAc4NAc biosynthesis, UDP-GlcNAc => UDP-BacNAc4NAc (module M01010, complete in this genome):
Step 1: UDP-N-acetyl-alpha-D-glucosamine => UDP-2-acetamido-4-dehydro-2,6-dideoxyglucose. UDP-N-acetyl-alpha-D-glucosamine <=> UDP-2-acetamido-4-dehydro-2,6-dideoxyglucose + H2O (R10266, EC 4.2.1.135). Catalysed by UDP-N-acetylglucosamine 4,6-dehydratase: ABIV_0887.
Step 2: UDP-2-acetamido-4-dehydro-2,6-dideoxyglucose => UDP-2-acetamido-4-amino-2,4,6-trideoxy-alpha-D-glucose. UDP-2-acetamido-4-amino-2,4,6-trideoxy-alpha-D-glucose + 2-Oxoglutarate <=> UDP-2-acetamido-4-dehydro-2,6-dideoxyglucose + L-Glutamate (R04529, EC 2.6.1.34). Catalysed by UDP-N-acetylbacillosamine transaminase: ABIV_0886.
Step 3: UDP-2-acetamido-4-amino-2,4,6-trideoxy-alpha-D-glucose => UDP-N,N'-diacetylbacillosamine. UDP-2-acetamido-4-amino-2,4,6-trideoxy-alpha-D-glucose + Acetyl-CoA <=> UDP-N,N'-diacetylbacillosamine + CoA (R10099, EC 2.3.1.203). Catalysed by UDP-N-acetylbacillosamine N-acetyltransferase: ABIV_0885.

CMP-Leg5Ac7Ac biosynthesis, UDP-BacNAc4NAc => CMP-Leg5Ac7Ac (module M01011, complete in this genome):
Step 1: UDP-N,N'-diacetylbacillosamine => 2,4-Diacetamido-2,4,6-trideoxy-D-mannopyranose. UDP-N,N'-diacetylbacillosamine + H2O <=> UDP + 2,4-Diacetamido-2,4,6-trideoxy-D-mannopyranose (R10187, EC 3.2.1.184). Catalysed by GDP/UDP-N,N'-diacetylbacillosamine 2-epimerase (hydrolysing): legG (ABIV_2489).
Step 2: 2,4-Diacetamido-2,4,6-trideoxy-D-mannopyranose => N,N'-Diacetyllegionaminate. 2,4-Diacetamido-2,4,6-trideoxy-D-mannopyranose + Phosphoenolpyruvate + H2O <=> N,N'-Diacetyllegionaminate + Orthophosphate (R10304, EC 2.5.1.101). Catalysed by N,N'-diacetyllegionaminate synthase: ABIV_2490.
Step 3: N,N'-Diacetyllegionaminate => CMP-N,N'-diacetyllegionaminate. CTP + N,N'-Diacetyllegionaminate <=> CMP-N,N'-diacetyllegionaminate + Diphosphate (R10182, EC 2.7.7.82). Catalysed by CMP-N,N'-diacetyllegionaminic acid synthase: ABIV_2485.

CDP-Abe biosynthesis, Glc-1P => CDP-Abe (module M01030, partly present):
Step 1: D-Glucose 1-phosphate <=> CDP-glucose. CTP + D-Glucose 1-phosphate <=> Diphosphate + CDP-glucose (R00956, EC 2.7.7.33). Catalysed by glucose-1-phosphate cytidylyltransferase: ABIV_0846.
Step 2: CDP-glucose => CDP-4-dehydro-6-deoxy-D-glucose. CDP-glucose <=> CDP-4-dehydro-6-deoxy-D-glucose + H2O (R02426, EC 4.2.1.45). Catalysed by CDP-glucose 4,6-dehydratase: ABIV_0847.
Step 3: CDP-4-dehydro-6-deoxy-D-glucose => CDP-4-dehydro-3,6-dideoxy-D-glucose. CDP-4-dehydro-3,6-dideoxy-D-glucose + NAD+ + H2O <=> CDP-4-dehydro-6-deoxy-D-glucose + NADH + H+ (R03391, EC 1.17.1.1). Catalysed by CDP-4-dehydro-6-deoxyglucose reductase, E1: ABIV_0850. Alternatively: CDP-4-dehydro-3,6-dideoxy-D-glucose + NADP+ + H2O <=> CDP-4-dehydro-6-deoxy-D-glucose + NADPH + H+ (R03392, EC 1.17.1.1). Catalysed by CDP-4-dehydro-6-deoxyglucose reductase, E1: ABIV_0850.
Step 4: CDP-4-dehydro-3,6-dideoxy-D-glucose => CDP-abequose. Reaction R08711. No gene is listed for this step.

GDP-DDmanHep biosynthesis, sedoheptulose-7P => GDP-DDmanHep (module M01028, partly present):
Step 1: Sedoheptulose 7-phosphate <=> D-glycero-alpha-D-manno-Heptose 7-phosphate (R09769, EC 5.3.1.28). Catalysed by D-sedoheptulose 7-phosphate isomerase: gmhA.
Step 2: D-glycero-alpha-D-manno-Heptose 7-phosphate => D-glycero-alpha-D-manno-Heptose 1,7-bisphosphate. Reaction R09770. No gene is listed for this step.
Step 3: D-glycero-alpha-D-manno-Heptose 1,7-bisphosphate => D-glycero-alpha-D-manno-Heptose 1-phosphate. D-glycero-alpha-D-manno-Heptose 1,7-bisphosphate + H2O <=> D-glycero-alpha-D-manno-Heptose 1-phosphate + Orthophosphate (R09771, EC 3.1.3.83). Catalysed by D-glycero-D-manno-heptose 1,7-bisphosphate phosphatase: gmhB.
Step 4: D-glycero-alpha-D-manno-Heptose 1-phosphate => GDP-D-glycero-alpha-D-manno-heptose. Reaction R09772. No gene is listed for this step.

Further reactions:
* UDP-glucose => UDP-glucuronate. UDP-glucose + H2O + 2 NAD+ <=> UDP-glucuronate + 2 NADH + 2 H+ (R00286, EC 1.1.1.22). Catalysed by UDPglucose 6-dehydrogenase: ABIV_0859.
* dTDP-4-oxo-6-deoxy-D-glucose <=> dTDP-4-dehydro-beta-L-rhamnose (R06514, EC 5.1.3.13). Catalysed by dTDP-4-dehydrorhamnose 3,5-epimerase: ABIV_0848.
* UDP-N-acetyl-D-galactosamine => UDP-N-acetyl-D-galactosaminuronic acid. UDP-N-acetyl-D-galactosamine + 2 NAD+ + H2O <=> UDP-N-acetyl-D-galactosaminuronic acid + 2 NADH + 2 H+ (R06894, EC 1.1.1.-). Catalysed by UDP-N-acetyl-D-glucosamine/UDP-N-acetyl-D-galactosamine dehydrogenase: ABIV_0863.
* GDP-4-dehydro-6-deoxy-D-mannose => GDP-4-amino-4,6-dideoxy-alpha-D-mannose. GDP-4-amino-4,6-dideoxy-alpha-D-mannose + 2-Oxoglutarate <=> GDP-4-dehydro-6-deoxy-D-mannose + L-Glutamate (R10460, EC 2.6.1.102). Catalysed by perosamine synthetase: ABIV_2492.
* D-Glucose 1-phosphate <=> UDP-glucose. UTP + D-Glucose 1-phosphate <=> Diphosphate + UDP-glucose (R00289, EC 2.7.7.9). Catalysed by UTP--glucose-1-phosphate uridylyltransferase: galU (ABIV_2055).
* N-Acetyl-alpha-D-glucosamine 1-phosphate => UDP-N-acetyl-alpha-D-glucosamine. UTP + N-Acetyl-alpha-D-glucosamine 1-phosphate <=> Diphosphate + UDP-N-acetyl-alpha-D-glucosamine (R00416, EC 2.7.7.23). Catalysed by bifunctional UDP-N-acetylglucosamine pyrophosphorylase / glucosamine-1-phosphate N-acetyltransferase: glmU (ABIV_2464).

Modules complete in this genome:
* CMP-KDO biosynthesis, ribulose-5P => CMP-KDO (M00063)
* ADP-LDmanHep biosynthesis, sedoheptulose-7P => ADP-LDmanHep (M00064)
* UDP-ManNAc3NAcA biosynthesis, UDP-GlcNAc => UDP-ManNAc3NAcA (M01035)
* UDP-BacNAc4NAc biosynthesis, UDP-GlcNAc => UDP-BacNAc4NAc (M01010)
* CMP-Leg5Ac7Ac biosynthesis, UDP-BacNAc4NAc => CMP-Leg5Ac7Ac (M01011)
